Butanoate metabolism in Demequina salsinemoris NBRC 105323
Subsystem of EMBL GEMs Demequina salsinemoris NBRC 105323, a genome-scale metabolic model of Demequina salsinemoris NBRC 105323. It holds 5 reactions and 3 genes.
The model file names no subsystems; reactions are grouped by the subsystem or pathway that their identifiers have in BiGG, VMH, KEGG or MetaCyc, so a group may be only a fragment of its pathway.

1. Acetoin dehydrogenase, EC 1.1.1.303
   NAD+ + R Acetoin => H+ + NADH + Diacetyl  (cytosol)
   Genes: WP_062204423.1

2. Acetoin dehydrogenase
   NADP+ + R Acetoin => H+ + NADPH + Diacetyl  (cytosol)
   Genes: WP_062204423.1

3. Butyrate kinase, EC 2.7.2.7
   ATP + Butyrate (n-C4:0) => ADP + Butanoyl phosphate  (cytosol)
   Genes: WP_083980061.1

4. Phosphate butyryltransferase, EC 2.3.1.19
   Butanoyl-CoA + Phosphate <=> CoA + Butanoyl phosphate  (cytosol)

5. HCO3 equilibration reaction, EC 4.2.1.1
   CO2 + H2O <=> H+ + Bicarbonate  (cytosol)
   Genes: WP_062205775.1 (can also be spontaneous)

Genes: WP_062204423.1, WP_083980061.1, WP_062205775.1